MapMan bin: Phytohormone action > auxin > biosynthesis > indole-3-pyruvic acid (IPyA) pathway
Species: Oryza sativa ssp. indica
Database: MapMan bin assignment (PLAZA 5.0)
Identifier: 11.2.1.1
Parent bin: Phytohormone action > auxin > biosynthesis
Child terms with annotated genes: Phytohormone action > auxin > biosynthesis > indole-3-pyruvic acid (IPyA) pathway > tryptophan aminotransferase (2); Phytohormone action > auxin > biosynthesis > indole-3-pyruvic acid (IPyA) pathway > flavin-dependent monooxygenase (YUCCA) (14)

Phytohormone action > auxin > biosynthesis > indole-3-pyruvic acid (IPyA) pathway > tryptophan aminotransferase (2):
- OsR498G0100233200.01
- OsR498G0509824100.01

Phytohormone action > auxin > biosynthesis > indole-3-pyruvic acid (IPyA) pathway > flavin-dependent monooxygenase (YUCCA) (14):
OsR498G0100455300.01 OsR498G0100642500.01 OsR498G0100643300.01 OsR498G0101643100.01 OsR498G0101944100.01 OsR498G0203391700.01 OsR498G0407505200.01 OsR498G0511223000.01 OsR498G0714159000.01 OsR498G1119593800.01 OsR498G1119594300.01 OsR498G1221059800.01 OsR498G1221704500.01 OsR498G1221704700.01
